Pathway: Steroid biosynthesis - Lachancea thermotolerans
KEGG pathway lth00100
Organism: Lachancea thermotolerans (Eukaryotes > Fungi > Ascomycetes > Saccharomycetes)
Derived from the reference map by orthology, which does not show that the pathway is active here.
Class: Metabolism > Lipid metabolism

## Ergocalciferol biosynthesis, FPP => ergosterol/ergocalciferol (module M00102, complete in this genome)
Step 1: trans,trans-Farnesyl diphosphate => Presqualene diphosphate. 2 trans,trans-Farnesyl diphosphate <=> Diphosphate + Presqualene diphosphate (R00702, EC 2.5.1.21). Catalysed by farnesyl-diphosphate farnesyltransferase: KLTH0F06886g.
Step 2: Presqualene diphosphate => Squalene. Presqualene diphosphate + NADPH + H+ <=> Diphosphate + Squalene + NADP+ (R02872, EC 2.5.1.21). Catalysed by farnesyl-diphosphate farnesyltransferase: KLTH0F06886g.
Step 3: Squalene => (S)-2,3-Epoxysqualene. Squalene + Oxygen + [Reduced NADPH---hemoprotein reductase] <=> (S)-2,3-Epoxysqualene + [Oxidized NADPH---hemoprotein reductase] + H2O (R02874, EC 1.14.14.17). Catalysed by squalene monooxygenase: KLTH0B03784g.
Step 4: (S)-2,3-Epoxysqualene <=> Lanosterol (R03199, EC 5.4.99.7). Catalysed by lanosterol synthase: KLTH0H14850g.
Step 5: Lanosterol => 4,4-Dimethyl-5alpha-cholesta-8,14,24-trien-3beta-ol. Lanosterol + 3 [Reduced NADPH---hemoprotein reductase] + 3 Oxygen <=> 4,4-Dimethyl-5alpha-cholesta-8,14,24-trien-3beta-ol + Formate + 3 [Oxidized NADPH---hemoprotein reductase] + 4 H2O (R05640, EC 1.14.14.154). Catalysed by sterol 14alpha-demethylase: KLTH0G05148g.
Step 6: 4,4-Dimethyl-5alpha-cholesta-8,14,24-trien-3beta-ol => 14-Demethyllanosterol. 14-Demethyllanosterol + NADP+ <=> 4,4-Dimethyl-5alpha-cholesta-8,14,24-trien-3beta-ol + NADPH + H+ (R05639, EC 1.3.1.70). Catalysed by Delta14-sterol reductase: KLTH0C09306g.
Step 7: 14-Demethyllanosterol => 4alpha-Methylzymosterol-4-carboxylate. 14-Demethyllanosterol + 6 Ferrocytochrome b5 + 3 Oxygen + 6 H+ <=> 4alpha-Methylzymosterol-4-carboxylate + 6 Ferricytochrome b5 + 4 H2O (R07509, EC 1.14.18.9). Catalysed by methylsterol monooxygenase: KLTH0D13310g.
Step 8: 4alpha-Methylzymosterol-4-carboxylate => 3-Keto-4-methylzymosterol. 4alpha-Methylzymosterol-4-carboxylate + NADP+ <=> 3-Keto-4-methylzymosterol + NADPH + H+ + CO2 (R07494, EC 1.1.1.170). Catalysed by sterol-4alpha-carboxylate 3-dehydrogenase (decarboxylating): KLTH0E08338g.
Step 9: 3-Keto-4-methylzymosterol => 4alpha-Methylzymosterol. 3-Keto-4-methylzymosterol + NADPH + H+ <=> 4alpha-Methylzymosterol + NADP+ (R07495, EC 1.1.1.270). Catalysed by 3-keto steroid reductase: KLTH0G13046g.
Step 10: 4alpha-Methylzymosterol => 4alpha-Carboxy-5alpha-cholesta-8,24-dien-3beta-ol. 4alpha-Methylzymosterol + 6 Ferrocytochrome b5 + 3 Oxygen + 6 H+ <=> 4alpha-Carboxy-5alpha-cholesta-8,24-dien-3beta-ol + 6 Ferricytochrome b5 + 4 H2O (R12403, EC 1.14.18.9). Catalysed by methylsterol monooxygenase: KLTH0D13310g.
Step 11: 4alpha-Carboxy-5alpha-cholesta-8,24-dien-3beta-ol => Zymosterone. 4alpha-Carboxy-5alpha-cholesta-8,24-dien-3beta-ol + NADP+ <=> Zymosterone + NADPH + H+ + CO2 (R12404, EC 1.1.1.170). Catalysed by sterol-4alpha-carboxylate 3-dehydrogenase (decarboxylating): KLTH0E08338g.
Step 12: Zymosterone => Zymosterol. Zymosterone + NADPH + H+ <=> Zymosterol + NADP+ (R12405, EC 1.1.1.270). Catalysed by 3-keto steroid reductase: KLTH0G13046g.
Step 13: Zymosterol => Fecosterol. S-Adenosyl-L-methionine + Zymosterol <=> S-Adenosyl-L-homocysteine + Fecosterol (R04427, EC 2.1.1.41). Catalysed by sterol 24-C-methyltransferase: KLTH0G03806g.
Step 14: Fecosterol <=> Episterol (R07497). Catalysed by C-8 sterol isomerase: KLTH0A05786g.
Step 15: Episterol => 5-Dehydroepisterol. Episterol + 2 Ferrocytochrome b5 + Oxygen + 2 H+ <=> 5-Dehydroepisterol + 2 Ferricytochrome b5 + 2 H2O (R07491, EC 1.14.19.20). Catalysed by Delta7-sterol 5-desaturase: KLTH0G18304g.
Step 16: 5-Dehydroepisterol => Ergosta-5,7,22,24(28)-tetraen-3beta-ol. 5-Dehydroepisterol + NADPH + H+ + Oxygen <=> Ergosta-5,7,22,24(28)-tetraen-3beta-ol + NADP+ + 2 H2O (R07506, EC 1.14.19.41). Catalysed by sterol 22-desaturase: KLTH0D07832g.
Step 17: Ergosta-5,7,22,24(28)-tetraen-3beta-ol => Ergosterol. Ergosterol + NADP+ <=> Ergosta-5,7,22,24(28)-tetraen-3beta-ol + NADPH + H+ (R05641, EC 1.3.1.71). Catalysed by Delta24(24(1))-sterol reductase: KLTH0E07832g.
Step 18: Ergosterol => Vitamin D2. Ergosterol + hn <=> Vitamin D2 (R03677). Non-enzymatic.

## Further reactions
Cycloartenol => 24-Methylidenecycloartanol. Cycloartenol + S-Adenosyl-L-methionine <=> 24-Methylidenecycloartanol + S-Adenosyl-L-homocysteine (R07481, EC 2.1.1.41). Catalysed by sterol 24-C-methyltransferase: KLTH0G03806g.
Obtusifoliol => 4alpha-Methyl-5alpha-ergosta-8,14,24(28)-trien-3beta-ol. Obtusifoliol + 3 [Reduced NADPH---hemoprotein reductase] + 3 Oxygen <=> 4alpha-Methyl-5alpha-ergosta-8,14,24(28)-trien-3beta-ol + Formate + 3 [Oxidized NADPH---hemoprotein reductase] + 4 H2O (R05731, EC 1.14.14.154). Catalysed by sterol 14alpha-demethylase: KLTH0G05148g.
4alpha-Methyl-5alpha-ergosta-8,14,24(28)-trien-3beta-ol => 4alpha-Methylfecosterol. 4alpha-Methyl-5alpha-ergosta-8,14,24(28)-trien-3beta-ol + NADPH + H+ <=> 4alpha-Methylfecosterol + NADP+ (R07483, EC 1.3.1.70). Catalysed by Delta14-sterol reductase: KLTH0C09306g.
Delta7-Avenasterol => 5-Dehydroavenasterol. Delta7-Avenasterol + 2 Ferrocytochrome b5 + Oxygen + 2 H+ <=> 5-Dehydroavenasterol + 2 Ferricytochrome b5 + 2 H2O (R07486, EC 1.14.19.20). Catalysed by Delta7-sterol 5-desaturase: KLTH0G18304g.
Lathosterol => 7-Dehydrocholesterol. Lathosterol + 2 Ferrocytochrome b5 + Oxygen + 2 H+ <=> 7-Dehydrocholesterol + 2 Ferricytochrome b5 + 2 H2O (R07215, EC 1.14.19.20). Catalysed by Delta7-sterol 5-desaturase: KLTH0G18304g.
Episterol => 5,7,24(28)-Ergostatrienol. Episterol + 2 Ferrocytochrome b5 + Oxygen + 2 H+ <=> 5,7,24(28)-Ergostatrienol + 2 Ferricytochrome b5 + 2 H2O (R07505). Catalysed by Delta7-sterol 5-desaturase: KLTH0G18304g.
Lanosterol => 4,4-Dimethyl-5alpha-cholesta-8,14,24-trien-3beta-ol. Lanosterol + 6 Reduced ferredoxin + 6 H+ + 3 Oxygen <=> 4,4-Dimethyl-5alpha-cholesta-8,14,24-trien-3beta-ol + Formate + 6 Oxidized ferredoxin + 4 H2O (R12323, EC 1.14.15.36). Catalysed by sterol 14alpha-demethylase: KLTH0G05148g.
Cholesterol <=> Cholesterol ester. Acyl-CoA + Cholesterol <=> CoA + Cholesterol ester (R01461, EC 2.3.1.26). Catalysed by sterol O-acyltransferase: KLTH0A06204g.
Cholesterol ester => Cholesterol. Cholesterol ester + H2O <=> Cholesterol + Fatty acid (R01462, EC 3.1.1.13). Catalysed by lysosomal acid lipase/cholesteryl ester hydrolase: KLTH0D04334g, KLTH0H04840g; TAG lipase / steryl ester hydrolase / phospholipase A2 / LPA acyltransferase: KLTH0F18172g.

## Compounds on the reference map, across all species
Cholesterol; (S)-2,3-Epoxysqualene; 7-Dehydrocholesterol; Lathosterol; Calcidiol; Calcitriol; Ergosterol; Lanosterol; beta-Sitosterol; Campesterol; Desmosterol; Cycloartenol; Obtusifoliol; Cycloeucalenol; Cholesterol ester; 5alpha-Cholest-8-en-3beta-ol; Fecosterol; 4alpha-Methylzymosterol; 7-Dehydrodesmosterol; 14-Demethyllanosterol; 24,25-Dihydrolanosterol; Zymosterol; 5alpha-Cholesta-7,24-dien-3beta-ol; Ergosta-5,7,22,24(28)-tetraen-3beta-ol; Vitamin D2; Stigmasterol; Vitamin D3; Secalciferol; Isofucosterol; 24-Methylidenecycloartanol; 4,4-Dimethyl-5alpha-cholesta-8,14,24-trien-3beta-ol; 4alpha-Methyl-5alpha-ergosta-8,14,24(28)-trien-3beta-ol; 24-Methylenelophenol; 24-Ethylidenelophenol; 4alpha-Methylfecosterol; Episterol; 5,7,24(28)-Ergostatrienol; 5-Dehydroepisterol; 24-Methylenecholesterol; Delta7-Avenasterol; 5-Dehydroavenasterol; 4alpha-Methylzymosterol-4-carboxylate; 3-Keto-4-methylzymosterol; 4,4-Dimethyl-5alpha-cholesta-8-en-3beta-ol; Calcitetrol

## Modules complete in this genome
Ergocalciferol biosynthesis, FPP => ergosterol/ergocalciferol (M00102)
